Organism: Rattus norvegicus (translated from human by orthology)

Regulation collected from pathway and interaction resources:
- Foxp3 regulates transcription of [this gene product] [HTRIdb; PMID 20554955]

Target: Cntnap3
Identifier: D4AA49